A KEGG organism pathway
Organism: Caldimonas thermodepolymerans (Prokaryotes > Bacteria > Betaproteobacteria > Caldimonas)
Projected from a reference pathway through KEGG orthologs, so not all of it need apply to this organism.

## Reaction sequence 1
1) Pyruvate + Thiamin diphosphate => 2-(alpha-Hydroxyethyl)thiamine diphosphate. Pyruvate + Thiamin diphosphate <=> 2-(alpha-Hydroxyethyl)thiamine diphosphate + CO2 (R00014, EC 1.2.4.1). Catalysed by pyruvate dehydrogenase E1 component: aceE (IS481_07395).
2) 2-(alpha-Hydroxyethyl)thiamine diphosphate + Enzyme N6-(lipoyl)lysine <=> [Dihydrolipoyllysine-residue acetyltransferase] S-acetyldihydrolipoyllysine + Thiamin diphosphate (R03270, EC 1.2.4.1). Catalysed by pyruvate dehydrogenase E1 component: aceE.
3) [Dihydrolipoyllysine-residue acetyltransferase] S-acetyldihydrolipoyllysine => Acetyl-CoA + Enzyme N6-(dihydrolipoyl)lysine. Acetyl-CoA + Enzyme N6-(dihydrolipoyl)lysine <=> CoA + [Dihydrolipoyllysine-residue acetyltransferase] S-acetyldihydrolipoyllysine (R02569, EC 2.3.1.12). Catalysed by pyruvate dehydrogenase E2 component (dihydrolipoyllysine-residue acetyltransferase): aceF (IS481_07400).
* Alternative to steps 1-3: Pyruvate => Acetyl-CoA. Pyruvate + CoA + NAD+ <=> Acetyl-CoA + CO2 + NADH + H+ (R00209, EC 1.2.1.104). Catalysed by pyruvate dehydrogenase E1 component: aceE; dihydrolipoyl dehydrogenase: lpdA (IS481_07405), lpdA (IS481_10005); pyruvate dehydrogenase E2 component (dihydrolipoyllysine-residue acetyltransferase): aceF.
4) Enzyme N6-(dihydrolipoyl)lysine <=> Enzyme N6-(lipoyl)lysine. Enzyme N6-(dihydrolipoyl)lysine + NAD+ <=> Enzyme N6-(lipoyl)lysine + NADH + H+ (R07618, EC 1.8.1.4). Catalysed by dihydrolipoyl dehydrogenase: lpdA.

## Reaction sequence 2
1) Octanoyl-[acp] => [Lipoyl-carrier protein E2]-N6-octanoyl-L-lysine. Octanoyl-[acp] + Lipoyl-carrier protein E2 <=> [Lipoyl-carrier protein E2]-N6-octanoyl-L-lysine + Acyl-carrier protein (R12427, EC 2.3.1.181). Catalysed by lipoyl(octanoyl) transferase: lipB (IS481_03260).
2) [Lipoyl-carrier protein E2]-N6-octanoyl-L-lysine => Enzyme N6-(dihydrolipoyl)lysine. [Lipoyl-carrier protein E2]-N6-octanoyl-L-lysine + [Fe-S] cluster scaffold protein carrying a [4Fe-4S]2+ cluster + 2 S-Adenosyl-L-methionine + 2 Reduced [2Fe-2S] ferredoxin + 8 H+ <=> Enzyme N6-(dihydrolipoyl)lysine + [Fe-S] cluster scaffold protein + 2 Hydrogen sulfide + 4 Fe2+ + 2 L-Methionine + 2 5'-Deoxyadenosine + 2 Oxidized [2Fe-2S] ferredoxin (R12423, EC 2.8.1.8). Catalysed by lipoyl synthase: lipA (IS481_03255).
3) From the substrate of step 1: Octanoyl-[acp] => [Glycine cleavage system H]-N6-octanoyl-L-lysine. Octanoyl-[acp] + Glycine cleavage system H <=> [Glycine cleavage system H]-N6-octanoyl-L-lysine + Acyl-carrier protein (R12428, EC 2.3.1.181). Catalysed by lipoyl(octanoyl) transferase: lipB.
4) [Glycine cleavage system H]-N6-octanoyl-L-lysine => Dihydrolipoylprotein. [Glycine cleavage system H]-N6-octanoyl-L-lysine + [Fe-S] cluster scaffold protein carrying a [4Fe-4S]2+ cluster + 2 S-Adenosyl-L-methionine + 2 Reduced [2Fe-2S] ferredoxin + 8 H+ <=> Dihydrolipoylprotein + [Fe-S] cluster scaffold protein + 2 Hydrogen sulfide + 4 Fe2+ + 2 L-Methionine + 2 5'-Deoxyadenosine + 2 Oxidized [2Fe-2S] ferredoxin (R12424, EC 2.8.1.8). Catalysed by lipoyl synthase: lipA.

## Reaction sequence 3
1) Glycine + Lipoylprotein <=> [Protein]-S8-aminomethyldihydrolipoyllysine + CO2 (R03425, EC 1.4.4.2). Catalysed by glycine cleavage system P protein (glycine dehydrogenase): gcvP (IS481_11185).
2) [Protein]-S8-aminomethyldihydrolipoyllysine + Tetrahydrofolate <=> Dihydrolipoylprotein + 5,10-Methylenetetrahydrofolate + Ammonia (R04125, EC 2.1.2.10). Catalysed by glycine cleavage system T protein (aminomethyltransferase): gcvT (IS481_11175).
3) Dihydrolipoylprotein <=> Lipoylprotein. Dihydrolipoylprotein + NAD+ <=> Lipoylprotein + NADH + H+ (R03815, EC 1.8.1.4). Catalysed by dihydrolipoyl dehydrogenase: lpdA.
4) From the substrate of step 2: Glycine + Tetrahydrofolate => Ammonia + 5,10-Methylenetetrahydrofolate. Glycine + Tetrahydrofolate + NAD+ <=> 5,10-Methylenetetrahydrofolate + Ammonia + CO2 + NADH + H+ (R01221, EC 1.4.1.27). Catalysed by glycine cleavage system P protein (glycine dehydrogenase): gcvP; dihydrolipoyl dehydrogenase: lpdA; glycine cleavage system T protein (aminomethyltransferase): gcvT; glycine cleavage system H protein: gcvH (IS481_11180), IS481_04000.

## Further reactions
* 2-Oxoglutarate + Thiamin diphosphate => 3-Carboxy-1-hydroxypropyl-ThPP. 2-Oxoglutarate + Thiamin diphosphate <=> 3-Carboxy-1-hydroxypropyl-ThPP + CO2 (R00621, EC 1.2.4.2). Catalysed by 2-oxoglutarate dehydrogenase E1 component: IS481_10015.
* 3-Carboxy-1-hydroxypropyl-ThPP + Enzyme N6-(lipoyl)lysine <=> [Dihydrolipoyllysine-residue succinyltransferase] S-succinyldihydrolipoyllysine + Thiamin diphosphate (R03316, EC 1.2.4.2). Catalysed by 2-oxoglutarate dehydrogenase E1 component: IS481_10015.
* [Dihydrolipoyllysine-residue succinyltransferase] S-glutaryldihydrolipoyllysine => Enzyme N6-(dihydrolipoyl)lysine + Glutaryl-CoA. Glutaryl-CoA + Enzyme N6-(dihydrolipoyl)lysine <=> CoA + [Dihydrolipoyllysine-residue succinyltransferase] S-glutaryldihydrolipoyllysine (R02571, EC 2.3.1.61). Catalysed by 2-oxoglutarate dehydrogenase E2 component (dihydrolipoamide succinyltransferase): odhB (IS481_10010).
* [Dihydrolipoyllysine-residue succinyltransferase] S-succinyldihydrolipoyllysine => Succinyl-CoA + Enzyme N6-(dihydrolipoyl)lysine. Succinyl-CoA + Enzyme N6-(dihydrolipoyl)lysine <=> CoA + [Dihydrolipoyllysine-residue succinyltransferase] S-succinyldihydrolipoyllysine (R02570, EC 2.3.1.61). Catalysed by 2-oxoglutarate dehydrogenase E2 component (dihydrolipoamide succinyltransferase): odhB.

The pathway described above: Lipoic acid metabolism - Caldimonas thermodepolymerans
KEGG pathway sthm00785
Class: Metabolism > Metabolism of cofactors and vitamins

## Modules complete in this genome
* Glycine cleavage system (M00621)
* Pyruvate oxidation, pyruvate => acetyl-CoA (M00307)
* Lipoic acid biosynthesis, plants and bacteria, octanoyl-ACP => dihydrolipoyl-E2/H (M00881)
